One subsystem of Gut microbiome atlas model msp_1383c, a genome-scale metabolic model of unclassified Lachnoclostridium (metagenomic species pangenome msp_1383c): 28 reactions.
The model file names no subsystems; reactions are grouped by the subsystem or pathway that their identifiers have in BiGG, VMH, KEGG or MetaCyc, so a group may be only a fragment of its pathway.

reaction | equation | compartment | EC | gene rule | PMID
UDPglucose pyrophosphohydrolase | H2O + UDP-glucose → Glucose-1-phosphate + UMP | cytosol | 3.6.1.8, 3.6.1.9, 3.6.1.45 | - | -
ATP:nucleoside-phosphate phosphotransferase | ATP + UMP ⇌ ADP + UDP | cytosol | 2.7.4.4, 2.7.4.14, 2.7.4.22, 2.7.4.- | - | -
Orotidine-5'-phosphate carboxy-lyase | H+ + Orotidylic acid ⇌ CO2 + UMP | cytosol | 4.1.1.23 | - | -
ATP:CMP phosphotransferase | ATP + CMP ⇌ ADP + CDP | cytosol | 2.7.4.14 | - | -
ATP:cytidine 5'-phosphotransferase | ATP + Cytidine → ADP + CMP | cytosol | 2.7.1.48 | - | -
UTP:cytidine 5'-phosphotransferase | UTP + Cytidine → UDP + CMP | cytosol | 2.7.1.48 | - | -
GTP:cytidine 5'-phosphotransferase | GTP + Cytidine → GDP + CMP | cytosol | 2.7.1.48 | - | -
UTP:ammonia ligase(ADP-forming) | ATP + NH3 + UTP ⇌ ADP + Phosphate + CTP + 2 H+ | cytosol | 6.3.4.2 | - | -
CTP pyrophosphohydrolase | H2O + CTP → PPi + CMP | cytosol | 3.6.1.8 | - | -
UTP:ammonia ligase(ADP-forming) | H2O + ATP + L-Glutamine + UTP → ADP + Phosphate + L-Glutamate + CTP + 2 H+ | cytosol | 6.3.4.2 | - | -
Carbon-dioxide:L-glutamine amido-ligase (ADP-forming, | H2O + 2 ATP + L-Glutamine + H2CO3 → 2 ADP + Phosphate + L-Glutamate + H+ + Carbamoylphosphate | cytosol | 6.3.5.5 | - | -
Uridine triphosphate pyrophosphohydrolase | H2O + UTP → PPi + UMP | cytosol | 3.6.1.8, 3.6.1.19 | - | -
ITP:cytidine 5'-phosphotransferase | ITP + Cytidine → CMP + IDP | cytosol | 2.7.1.48 | - | -
ATP:uridine 5'-phosphotransferase | ATP + Uridine → ADP + UMP | cytosol | 2.7.1.48 | - | -
UTP:uridine 5'-phosphotransferase | UTP + Uridine → UDP + UMP | cytosol | 2.7.1.48 | - | -
GTP:uridine 5'-phosphotransferase | GTP + Uridine → GDP + UMP | cytosol | 2.7.1.48 | - | -
ITP:uridine 5'-phosphotransferase | ITP + Uridine → IDP + UMP | cytosol | 2.7.1.48 | - | -
dGTP:uridine 5'-phosphotransferase | dGTP + Uridine → UMP + dGDP | cytosol | 2.7.1.48 | - | -
dGTP:cytidine 5'-phosphotransferase | dGTP + Cytidine → CMP + dGDP | cytosol | 2.7.1.48 | - | -
ATP:dTMP phosphotransferase | ATP + dTMP ⇌ ADP + dTDP | cytosol | 2.7.4.12, 2.7.4.9 | - | -
ATP:deoxyuridine 5'-phosphotransferase | ATP + Deoxyuridine → ADP + dUMP | cytosol | 2.7.1.21 | - | -
deoxyuridine:orthophosphate 2-deoxy-D-ribosyltransferase | Phosphate + H+ + Deoxyuridine ⇌ Uracil + deoxyribose-1-phosphate | cytosol | 2.4.2.1, 2.4.2.4, 2.4.2.23, 2.4.2.2 | - | -
Ribonucleotide reductase: UTP | UTP + trdrd → H2O + dUTP + trdox | cytosol | 1.17.4.2 | - | -
dUTP nucleotidohydrolase | H2O + dUTP → PPi + dUMP | cytosol | 3.6.1.19, 3.6.1.23 | - | -
dUTP:uridine 5'-phosphotransferase | Uridine + dUTP → UMP + dUDP | cytosol | 2.7.1.48 | - | -
dUTP:cytidine 5'-phosphotransferase | dUTP + Cytidine → CMP + dUDP | cytosol | 2.7.1.48 | - | -
TRDR | NADP + trdrd → NADPH + H+ + trdox | cytosol | 1.6.4.5, 1.8.1.9 | - | -
2'-Deoxyuridine 5'-diphosphate:oxidized-thioredoxin | UDP + trdrd → H2O + dUDP + trdox | cytosol | 1.17.4.1 | - | -

Subsystem: Pyrimidine metabolism